Pathway: O-Antigen nucleotide sugar biosynthesis - Actinoplanes friuliensis
KEGG pathway afs00541
Organism: Actinoplanes friuliensis (Prokaryotes > Bacteria > Actinomycetota > Actinoplanes)
Derived from the reference map by orthology, which does not show that the pathway is active here.
Class: Metabolism > Glycan biosynthesis and metabolism

## dTDP-L-Rha biosynthesis, Glc-1P => dTDP-L-Rha (module M00793, complete in this genome)
1. D-Glucose 1-phosphate => dTDP-glucose. dTTP + D-Glucose 1-phosphate <=> Diphosphate + dTDP-glucose (R02328, EC 2.7.7.24). Catalysed by glucose-1-phosphate thymidylyltransferase: AFR_16030.
2. dTDP-glucose => dTDP-4-oxo-6-deoxy-D-glucose. dTDP-glucose <=> dTDP-4-oxo-6-deoxy-D-glucose + H2O (R06513, EC 4.2.1.46). Catalysed by dTDP-glucose 4,6-dehydratase: AFR_26395, AFR_16035, AFR_42500.
3. dTDP-4-oxo-6-deoxy-D-glucose <=> dTDP-4-dehydro-beta-L-rhamnose (R06514, EC 5.1.3.13). Catalysed by dTDP-4-dehydrorhamnose 3,5-epimerase: AFR_16025.
4. dTDP-4-dehydro-beta-L-rhamnose => dTDP-L-rhamnose. dTDP-L-rhamnose + NADP+ <=> dTDP-4-dehydro-beta-L-rhamnose + NADPH + H+ (R02777, EC 1.1.1.133). Catalysed by dTDP-4-dehydrorhamnose reductase: AFR_30800, AFR_16040.

## UDP-ManNAc3NAcA biosynthesis, UDP-GlcNAc => UDP-ManNAc3NAcA (module M01035, partly present)
1. UDP-N-acetyl-alpha-D-glucosamine => UDP-N-acetyl-2-amino-2-deoxy-D-glucuronate. UDP-N-acetyl-alpha-D-glucosamine + 2 NAD+ + H2O <=> UDP-N-acetyl-2-amino-2-deoxy-D-glucuronate + 2 NADH + 2 H+ (R00421, EC 1.1.1.136). Catalysed by UDP-N-acetyl-D-glucosamine dehydrogenase: AFR_11625, AFR_36385.
2. UDP-N-acetyl-2-amino-2-deoxy-D-glucuronate => UDP-2-acetamido-2-deoxy-alpha-D-ribo-hex-3-uluronate. UDP-N-acetyl-2-amino-2-deoxy-D-glucuronate + NAD+ <=> UDP-2-acetamido-2-deoxy-alpha-D-ribo-hex-3-uluronate + NADH + H+ (R10140, EC 1.1.1.335). Catalysed by UDP-N-acetyl-2-amino-2-deoxyglucuronate dehydrogenase: AFR_16830.
3. UDP-2-acetamido-2-deoxy-alpha-D-ribo-hex-3-uluronate => UDP-2-acetamido-3-amino-2,3-dideoxy-alpha-D-glucuronate. Reaction R10141. No gene is listed for this step.
4. UDP-2-acetamido-3-amino-2,3-dideoxy-alpha-D-glucuronate => UDP-2,3-diacetamido-2,3-dideoxy-alpha-D-glucuronate. Acetyl-CoA + UDP-2-acetamido-3-amino-2,3-dideoxy-alpha-D-glucuronate <=> CoA + UDP-2,3-diacetamido-2,3-dideoxy-alpha-D-glucuronate (R10100, EC 2.3.1.201). Catalysed by UDP-2-acetamido-3-amino-2,3-dideoxy-glucuronate N-acetyltransferase: AFR_15890.
5. UDP-2,3-diacetamido-2,3-dideoxy-alpha-D-glucuronate => UDP-2,3-diacetamido-2,3-dideoxy-alpha-D-mannuronate. Reaction R09600. No gene is listed for this step.

## Further reactions
- UDP-N-acetyl-alpha-D-glucosamine => UDP-2-acetamido-2,6-dideoxy-beta-L-arabino-hexos-4-ulose. UDP-N-acetyl-alpha-D-glucosamine <=> UDP-2-acetamido-2,6-dideoxy-beta-L-arabino-hexos-4-ulose + H2O (R09697, EC 4.2.1.115). Catalysed by UDP-N-acetylglucosamine 4,6-dehydratase: AFR_02690.
- UDP-glucose => UDP-glucuronate. UDP-glucose + H2O + 2 NAD+ <=> UDP-glucuronate + 2 NADH + 2 H+ (R00286, EC 1.1.1.22). Catalysed by UDPglucose 6-dehydrogenase: AFR_27345, AFR_05565, AFR_16015, AFR_16505, AFR_22725.
- CDP-3,6-dideoxy-D-glucose <=> CDP-3,6-dideoxy-D-mannose (R04266, EC 5.1.3.10). Catalysed by CDP-paratose 2-epimerase: AFR_00260.
- UDP-N-acetyl-alpha-D-glucosamine <=> UDP-N-acetyl-D-mannosamine (R00420, EC 5.1.3.14). Catalysed by UDP-N-acetylglucosamine 2-epimerase (non-hydrolysing): AFR_41990.
- D-Mannose 1-phosphate <=> GDP-mannose. GTP + D-Mannose 1-phosphate <=> Diphosphate + GDP-mannose (R00885, EC 2.7.7.13). Catalysed by mannose-1-phosphate guanylyltransferase: AFR_05635.
- D-Glucose 1-phosphate <=> UDP-glucose. UTP + D-Glucose 1-phosphate <=> Diphosphate + UDP-glucose (R00289, EC 2.7.7.9). Catalysed by UTP--glucose-1-phosphate uridylyltransferase: AFR_39900.
- N-Acetyl-alpha-D-glucosamine 1-phosphate => UDP-N-acetyl-alpha-D-glucosamine. UTP + N-Acetyl-alpha-D-glucosamine 1-phosphate <=> Diphosphate + UDP-N-acetyl-alpha-D-glucosamine (R00416, EC 2.7.7.23). Catalysed by bifunctional UDP-N-acetylglucosamine pyrophosphorylase / glucosamine-1-phosphate N-acetyltransferase: AFR_39725.

## Other genes on the map
- AFR_40220: putative NAD-dependent epimerase/dehydratase [K01784; EC 5.1.3.2]
- AFR_39630: putative UDP-glucose 4-epimerase [K01784; EC 5.1.3.2]
- AFR_38935: NAD-dependent epimerase/dehydratase [K01784; EC 5.1.3.2]
- AFR_05735: mannose-6-phosphate isomerase [K01809; EC 5.3.1.8]
- AFR_17175: mannose-6-phosphate isomerase [K01809; EC 5.3.1.8]
- AFR_05715: phosphomannomutase [K01840; EC 5.4.2.8]
- AFR_39470: putative phosphomannomutase [K01840; EC 5.4.2.8]

## Modules complete in this genome
- dTDP-L-Rha biosynthesis, Glc-1P => dTDP-L-Rha (M00793)
